MapMan bin: Protein modification > glycosylation > N-linked glycosylation > oligosaccharyl transferase (OST) complex > component STT3
Species: Allium sativum
Database: MapMan bin assignment (PLAZA 5.0)
Identifier: 18.1.1.5.7
Parent bin: Protein modification > glycosylation > N-linked glycosylation > oligosaccharyl transferase (OST) complex

Genes assigned to this bin (2):
- Asa0G00082
- Asa7G07459
